A KEGG organism pathway
Organism: Thiolapillus brandeum (Prokaryotes > Bacteria > other Gammaproteobacteria > Thiolapillus)
Genes are placed on KEGG's reference pathway by orthology. The organism may not use every step.

Reactions
* trans-3-Chloro-2-propene-1-ol => trans-3-Chloroallyl aldehyde. trans-3-Chloro-2-propene-1-ol + NAD+ <=> trans-3-Chloroallyl aldehyde + NADH + H+ (R05233, EC 1.1.1.1). Catalysed by S-(hydroxymethyl)glutathione dehydrogenase / alcohol dehydrogenase: TBH_C0219; alcohol dehydrogenase, propanol-preferring: TBH_C2174.
* cis-3-Chloro-2-propene-1-ol => cis-3-Chloroallyl aldehyde. cis-3-Chloro-2-propene-1-ol + NAD+ <=> cis-3-Chloroallyl aldehyde + NADH + H+ (R05234, EC 1.1.1.1). Catalysed by S-(hydroxymethyl)glutathione dehydrogenase / alcohol dehydrogenase: TBH_C0219; alcohol dehydrogenase, propanol-preferring: TBH_C2174.

The pathway described above: Chloroalkane and chloroalkene degradation - Thiolapillus brandeum
KEGG pathway tbn00625
Class: Metabolism > Xenobiotics biodegradation and metabolism
